Valine, leucine and isoleucine degradation in Pedobacter glucosidilyticus DSM 23534
Subsystem of EMBL GEMs Pedobacter glucosidilyticus DSM 23534, a genome-scale metabolic model of Pedobacter glucosidilyticus DSM 23534. It holds 4 reactions and 3 genes.
The model file names no subsystems; reactions are grouped by the subsystem or pathway that their identifiers have in BiGG, VMH, KEGG or MetaCyc, so a group may be only a fragment of its pathway.

1. 3-hydroxyacyl-CoA dehydratase (3-hydroxyisobutyryl-CoA) (mitochondria), EC 4.2.1.17
   H2O + 2-Methylprop-2-enoyl-CoA → (S)-3-Hydroxyisobutyryl-CoA  (cytosol)

2. 2 Methylprop 2 enoyl CoA  2 Methylbut 2 enoyl CoA, EC 4.2.1.17
   H2O + Trans-2-Methylbut-2-enoyl-CoA ⇌ (S)-3-Hydroxy-2-methylbutyryl-CoA  (cytosol)
   Genes: WP_026904587.1

3. 3 hydroxyacyl CoA dehydrogenase  2 Methylacetoacetyl CoA, EC 1.1.1.35
   NAD+ + (S)-3-Hydroxy-2-methylbutyryl-CoA ⇌ H+ + NADH + 2-Methyl-3-acetoacetyl-CoA  (cytosol)
   Genes: WP_026903473.1

4. 2-Methylacetyl-CoA thiolase, EC 2.3.1.9
   CoA + 2-Methyl-3-acetoacetyl-CoA → Acetyl-CoA + Propanoyl-CoA  (cytosol)
   Genes: WP_026903474.1

Genes: WP_026904587.1, WP_026903473.1, WP_026903474.1